Path2Models BMID000000141277: Methane metabolism
Organism: Culex quinquefasciatus
20 reactions and 30 genes.
The model assigns no subsystems; reactions are grouped by the KEGG pathway of their KEGG reaction, so a group may be only a fragment of its pathway. Arrows are two-way because the pipeline did not curate directions.

reaction | equation | compartment | EC | gene rule | PMID
MNXR2184_i: D-fructose-1,6-bisphosphate D-glyceraldehyde-3-phosphate-lyase (glycerone-phosphate-forming) | D-fructofuranose 1,6-bisphosphate(4-) ⇌ D-glyceraldehyde 3-phosphate + glycerone phosphate | intracellular | 4.1.2.13 | CpipJ_CPIJ009571 | -
MNXR1537_i: ATP:glycerone phosphotransferase | H(+) + ADP + glycerone phosphate ⇌ ATP + glycerone | intracellular | 2.7.1.29 | CpipJ_CPIJ006434 | -
MNXR39694_i: ATP:D-fructose-6-phosphate 1-phosphotransferase | H(+) + D-fructofuranose 1,6-bisphosphate(4-) + ADP ⇌ ATP + beta-D-fructofuranose 6-phosphate(2-) | intracellular | 2.7.1.11 | CpipJ_CPIJ008591 or CpipJ_CPIJ010409 | -
MNXR39683_i: D-Fructose-1,6-bisphosphate 1-phosphohydrolase | H2O + D-fructofuranose 1,6-bisphosphate(4-) ⇌ beta-D-fructofuranose 6-phosphate(2-) + phosphate | intracellular | 3.1.3.11 | CpipJ_CPIJ010409 or CpipJ_CPIJ008591 | -
MNXR453_i: Acetate:CoA ligase (AMP-forming) | diphosphate(3-) + AMP + acetyl-CoA(4-) ⇌ CoA + acetate + ATP | intracellular | 6.2.1.1 | CpipJ_CPIJ016639 | -
MNXR3464_i: (S)-malate:NAD+ oxidoreductase | H(+) + NADH(2-) + oxaloacetate ⇌ NAD(+) + (S)-malate | intracellular | 1.1.1.299, 1.1.1.37, 1.1.1.38 | CpipJ_CPIJ002460 or CpipJ_CPIJ008366 | -
MNXR4184_i: 3-Phospho-D-glycerate:NAD+ 2-oxidoreductase | H(+) + NADH(2-) + 3-phospho-hydroxypyruvate ⇌ 3-phospho-D-glycerate + NAD(+) | intracellular | 1.1.1.95 | CpipJ_CPIJ009262 | -
MNXR4195_i: 2-Phospho-D-glycerate 2,3-phosphomutase | 3-phospho-D-glycerate ⇌ 2-phospho-D-glycerate | intracellular | 5.4.2.1, 5.4.2.4 | CpipJ_CPIJ013094 or CpipJ_CPIJ014577 | -
MNXR1898_i: 2-phospho-D-glycerate hydro-lyase (phosphoenolpyruvate-forming) | H2O + phosphoenolpyruvate ⇌ 2-phospho-D-glycerate | intracellular | 4.2.1.11 | CpipJ_CPIJ000948 | -
MNXR2769_i: D-Glycerate:NAD+ 2-oxidoreductase | H(+) + NADH(2-) + 3-hydroxypyruvate ⇌ D-glycerate + NAD(+) | intracellular | 1.1.1.26, 1.1.1.29, 1.1.1.79, 1.1.1.81 | CpipJ_CPIJ001195 | -
MNXR640_i: methanol:NAD+ oxidoreductase | H(+) + NADH(2-) + formaldehyde ⇌ methanol + NAD(+) | intracellular | 1.1.1.244 | CpipJ_CPIJ007044 or CpipJ_CPIJ008450 or CpipJ_CPIJ011296 | -
MNXR10335_i: Methanol:oxygen oxidereductase | hydrogen peroxide + formaldehyde ⇌ methanol + dioxygen | intracellular | 1.1.3.13 | CpipJ_CPIJ007044 or CpipJ_CPIJ008450 or CpipJ_CPIJ011296 | -
MNXR14745_i: methanol:ferricytochrome-c oxidoreductase | 2 H(+) + 2 ferrocytochrome c + formaldehyde ⇌ methanol + 2 ferricytochrome c | intracellular | 1.1.2.7 | CpipJ_CPIJ007044 or CpipJ_CPIJ008450 or CpipJ_CPIJ011296 | -
MNXR32268_i: 3-Phosphoserine:2-oxoglutarate aminotransferase | 2-oxoglutarate + O-phospho-L-serine ⇌ 3-phospho-hydroxypyruvate + L-glutamate | intracellular | 2.6.1.52 | CpipJ_CPIJ008287 | -
MNXR4486_i: O-phospho-L-serine phosphohydrolase | H2O + O-phospho-L-serine ⇌ L-serine + phosphate | intracellular | 3.1.3.2, 3.1.3.26, 3.1.3.3, 3.1.3.8 | CpipJ_CPIJ005707 | -
MNXR5465_i: L-Serine:glyoxylate aminotransferase | L-serine + glyoxylate ⇌ glycine + 3-hydroxypyruvate | intracellular | 2.6.1.45 | CpipJ_CPIJ002835 or CpipJ_CPIJ012673 | -
MNXR2619_i: 5,10-Methylenetetrahydrofolate:glycine hydroxymethyltransferase | (6R)-5,10-methylenetetrahydrofolate + H2O + glycine ⇌ L-serine + (6S)-5,6,7,8-tetrahydrofolate | intracellular | 2.1.2.1 | CpipJ_CPIJ012332 or CpipJ_CPIJ014981 | -
MNXR4381_i: phosphate:oxaloacetate carboxy-lyase (adding phosphate;phosphoenolpyruvate-forming) | H(+) + oxaloacetate + phosphate ⇌ CO(2) + H2O + phosphoenolpyruvate | intracellular | 4.1.1.31 | CpipJ_CPIJ010515 or CpipJ_CPIJ010516 or CpipJ_CPIJ010518 | -
MNXR56605_i: pyruvate:ferredoxin 2-oxidoreductase (CoA-acetylating) | H(+) + CO(2) + reduced ferredoxin + acetyl-CoA(4-) ⇌ CoA + oxidized ferredoxin + pyruvate | intracellular | 1.2.7.-, 1.2.7.1 | CpipJ_CPIJ001456 or CpipJ_CPIJ004390 or CpipJ_CPIJ016430 or CpipJ_CPIJ016647 or CpipJ_CPIJ019726 | -
MNXR4414_i: ATP:pyruvate,water phosphotransferase | H2O + pyruvate + ATP ⇌ 2 H(+) + AMP + phosphoenolpyruvate + phosphate | intracellular | 2.7.9.2 | CpipJ_CPIJ008289 | -